Other types of O-glycan biosynthesis - Mycolicibacillus koreensis
KEGG pathway mkr00514
Organism: Mycolicibacillus koreensis (Prokaryotes > Bacteria > Actinomycetota > Mycolicibacillus)
Derived from the reference map by orthology, which does not show that the pathway is active here.
Class: Metabolism > Glycan biosynthesis and metabolism

Reactions
- Dolichyl phosphate D-mannose + [Protein]-L-serine <=> Dolichyl phosphate + G13027 (R07620, EC 2.4.1.109). Catalysed by dolichyl-phosphate-mannose-protein mannosyltransferase: pmt (MKOR_39550).
